Organism: Bermanella marisrubri. Proteins placed by automatic annotation (unreviewed entries).

Sub-pathway: chorismate from D-erythrose 4-phosphate and phosphoenolpyruvate
Step 1 of 7: 3-deoxy-7-phosphoheptulonate synthase (EC 2.5.1.54). Genes: RED65_07124 (Q1MXY5), RED65_13722 (Q1N344)
  D-erythrose 4-phosphate + phosphoenolpyruvate + H2O = 7-phospho-2-dehydro-3-deoxy-D-arabino-heptonate + phosphate [RHEA:14717]
Step 2 of 7: 3-dehydroquinate synthase (EC 4.2.3.4). Genes: aroB (RED65_16326, Q1N2I6)
  7-phospho-2-dehydro-3-deoxy-D-arabino-heptonate = 3-dehydroquinate + phosphate [RHEA:21968]
Step 3 of 7: 3-dehydroquinate dehydratase (EC 4.2.1.10). Genes: aroQ (RED65_12424, Q1N3J8)
  3-dehydroquinate = 3-dehydroshikimate + H2O [RHEA:21096]
Step 4 of 7: shikimate dehydrogenase (NADP(+)) (EC 1.1.1.25). Genes: aroE (RED65_15407, Q1N3W9)
  shikimate + NADP(+) = 3-dehydroshikimate + NADPH + H(+) [RHEA:17737]
Step 5 of 7: shikimate kinase (EC 2.7.1.71). Genes: aroK (RED65_16331, Q1N2I5)
  shikimate + ATP = 3-phosphoshikimate + ADP + H(+) [RHEA:13121]
Step 6 of 7: 3-phosphoshikimate 1-carboxyvinyltransferase (EC 2.5.1.19). Genes: aroA (RED65_00130, Q1N5F7)
  3-phosphoshikimate + phosphoenolpyruvate = 5-O-(1-carboxyvinyl)-3-phosphoshikimate + phosphate [RHEA:21256]
Step 7 of 7: chorismate synthase (EC 4.2.3.5). Genes: aroC (RED65_09504, Q1N6H5)
  5-O-(1-carboxyvinyl)-3-phosphoshikimate = chorismate + phosphate [RHEA:21020]

Pathway: chorismate biosynthesis (metabolic intermediate biosynthesis) in Bermanella marisrubri.
